Glycerophospholipid metabolism in Vulcaniibacterium tengchongense

Class: Membrane lipid metabolism. Proteins placed by automatic annotation (unreviewed entries).

Member: glycerol-3-phosphate dehydrogenase [NAD(P)(+)] (EC 1.1.1.94); glycerol-3-phosphate dehydrogenase (NAD(+)) (EC 1.1.1.8). Genes: gpsA (EDC50_2067, A0A3N4VFD5)
  sn-glycerol 3-phosphate + NAD(+) = dihydroxyacetone phosphate + NADH + H(+) [RHEA:11092]
  sn-glycerol 3-phosphate + NADP(+) = dihydroxyacetone phosphate + NADPH + H(+) [RHEA:11096]
